Zymoseptoria_brevis_gca_000966595.ASM96659v1-M-810.5470989025537 (icakin/zt-temperature-prothioconazole): Phenylalanine metabolism
Organism: Zymoseptoria brevis
10 reactions and 15 genes.
The model file names no subsystems; reactions are grouped by the subsystem or pathway that their identifiers have in BiGG, VMH, KEGG or MetaCyc, so a group may be only a fragment of its pathway.

reaction | equation | compartment | EC | gene rule | PMID
UF00324_C: Phenylpyruvate:oxygen oxidoreductase (hydroxylating.decarboxylating) (1.13.11.27) | dioxygen + keto-phenylpyruvate -> (2-hydroxyphenyl)acetate + carbon dioxide | cytosol | 1.13.11.27 | KJX99470 | -
UF01198_C: L-Phenylalanine:2-oxoglutarate aminotransferase (2.6.1.1|2.6.1.5|2.6.1.9|2.6.1.57) | L-glutamate + keto-phenylpyruvate <-> 2-oxoglutarate + L-phenylalanine zwitterion | cytosol | 2.6.1.1, 2.6.1.5, 2.6.1.9, 2.6.1.57 | KJY01211 or KJY00823 | -
UF01890_C: L-phenylalanine carboxy-lyase (phenylethylamine-forming) (4.1.1.28|4.1.1.53) | H+ + L-phenylalanine zwitterion -> carbon dioxide + 2-phenylethanaminium | cytosol | 4.1.1.28, 4.1.1.53 | KJX96460 | -
UF00752_C: Phenethylamine:oxygen oxidoreductase (deaminating) (1.4.3.4|1.4.3.21) | water + dioxygen + 2-phenylethanaminium -> hydrogen peroxide + ammonium + phenylacetaldehyde | cytosol | 1.4.3.4, 1.4.3.21 | KJX98042 or KJX96759 | -
UF00524_C: Phenylacetaldehyde:NAD+ oxidoreductase (1.2.1.5|1.2.1.39) | water + NAD(1-) + phenylacetaldehyde -> 2 H+ + NADH(2-) + phenylacetate | cytosol | 1.2.1.5, 1.2.1.39 | KJY01957 or KJX97185 or KJX94385 or KJX95724 | -
UF00369_C: phenylacetate,[reduced NADPH---hemoprotein reductase]:oxygen oxidoreductase (2-hydroxylating)(1.14.14.54) | H+ + NADPH(4-) + dioxygen + phenylacetate -> (2-hydroxyphenyl)acetate + water + NADP(3-) | cytosol | 1.14.14.54 | KJX95502 | -
UF00522_C: Aldehyde:NADP+ oxidoreductase (1.2.1.5) | 2 H+ + NADPH(4-) + phenylacetate -> water + NADP(3-) + phenylacetaldehyde | cytosol | 1.2.1.5 | KJY01957 or KJX97185 or KJX94385 or KJX95724 | -
UF02133_C: L-phenylalanine ammonia-lyase (trans-cinnamate-forming) (4.3.1.24|4.3.1.25) | L-phenylalanine zwitterion -> trans-cinnamate(1-) + ammonium | cytosol | 4.3.1.24, 4.3.1.25 | KJX94292 | -
UF01978_C: trans-cinnamate beta-oxidation, three-step reaction (addition of water, oxidation, cleavage) (4.2.1.17|1.1.1.35|2.3.1.169 | trans-cinnamate(1-) + 2 water + NAD(1-) -> acetate + benzoate(1-) + 2 H+ + NADH(2-) | cytosol | 4.2.1.17, 1.1.1.35, 2.3.1.16 | KJY01581 or KJX97320 or KJX93363 | -
UF00380_C: benzoate.NADPH:oxygen oxidoreductase (2-hydroxylating) (1.14.13.-) | benzoate(1-) + H+ + NADPH(4-) + dioxygen -> water + NADP(3-) + salicylate | cytosol | 1.14.13.- | - | -